A KEGG organism pathway
Organism: Affinundibacterium cyanobacteriorum (Prokaryotes > Bacteria > Betaproteobacteria > Affinundibacterium)
Projected from a reference pathway through KEGG orthologs, so not all of it need apply to this organism.
Only part of this genome's gene assignments is listed here.

## Reactions
* L-Glutamate => 2-Oxoglutarate. L-Glutamate + NAD+ + H2O <=> 2-Oxoglutarate + Ammonia + NADH + H+ (R00243, EC 1.4.1.2). Catalysed by glutamate dehydrogenase: RF679_01065.
* Taurine => 5-L-Glutamyl-taurine. (5-L-Glutamyl)-peptide + Taurine <=> Peptide + 5-L-Glutamyl-taurine (R01687, EC 2.3.2.2). Catalysed by gamma-glutamyltranspeptidase / glutathione hydrolase: ggt (RF679_00805), ggt (RF679_04130).
* L-Alanine <=> Pyruvate. L-Alanine + NAD+ + H2O <=> Pyruvate + Ammonia + NADH + H+ (R00396, EC 1.4.1.1). Catalysed by alanine dehydrogenase: ald (RF679_02480).

The pathway described above: Taurine and hypotaurine metabolism - Affinundibacterium cyanobacteriorum
KEGG pathway ucy00430
Class: Metabolism > Metabolism of other amino acids
